L-methionine biosynthesis via salvage pathway in Tsukamurella asaccharolytica

Class: Amino-acid biosynthesis. Proteins placed by automatic annotation (unreviewed entries).

Sub-pathway: S-methyl-5-thio-alpha-D-ribose 1-phosphate from S-methyl-5'-thioadenosine (phosphorylase route)
Step 1 of 1: S-methyl-5'-thioadenosine phosphorylase (EC 2.4.2.28). Genes: mtnP (FK529_04730, A0A5C5REX9)
  S-methyl-5'-thioadenosine + phosphate = 5-(methylsulfanyl)-alpha-D-ribose 1-phosphate + adenine [RHEA:11852]
